A KEGG organism pathway
Organism: Martelella sp. AD-3 (Prokaryotes > Bacteria > Alphaproteobacteria > Martelella)
The steps and any description are KEGG's general ones. This genome's genes are matched to them by orthology.

Reactions:
- L-Asparagine => L-Aspartate. L-Asparagine + H2O <=> L-Aspartate + Ammonia (R00485, EC 3.5.1.1). Catalysed by L-asparaginase / beta-aspartyl-peptidase: AZF01_02035.
- 3-Cyano-L-alanine => gamma-Glutamyl-beta-cyanoalanine. 3-Cyano-L-alanine + L-Glutamate <=> gamma-Glutamyl-beta-cyanoalanine + H2O (R03970, EC 2.3.2.2). Catalysed by gamma-glutamyltranspeptidase / glutathione hydrolase: AZF01_19195.
- 3-Aminopropiononitrile => gamma-Glutamyl-beta-aminopropiononitrile. 3-Aminopropiononitrile + L-Glutamate <=> gamma-Glutamyl-beta-aminopropiononitrile + H2O (R03971, EC 2.3.2.2). Catalysed by gamma-glutamyltranspeptidase / glutathione hydrolase: AZF01_19195.
- Dhurrin => (S)-4-Hydroxymandelonitrile. Dhurrin + H2O <=> (S)-4-Hydroxymandelonitrile + beta-D-Glucose (R10035, EC 3.2.1.21). Catalysed by beta-glucosidase: AZF01_18805; beta-glucosidase: AZF01_16850.
- Glycine <=> L-Serine. 5,10-Methylenetetrahydrofolate + Glycine + H2O <=> Tetrahydrofolate + L-Serine (R00945, EC 2.1.2.1). Catalysed by glycine hydroxymethyltransferase: glyA (AZF01_04780).
- Prunasin => Mandelonitrile. Prunasin + H2O <=> Mandelonitrile + D-Glucose (R02558, EC 3.2.1.21). Catalysed by beta-glucosidase: AZF01_18805; beta-glucosidase: AZF01_16850.
- Amygdalin => Prunasin. Prunasin + D-Glucose <=> Amygdalin + H2O (R02985, EC 3.2.1.21). Catalysed by beta-glucosidase: AZF01_18805; beta-glucosidase: AZF01_16850.
- Lotaustralin => (2R)-2-Hydroxy-2-methylbutanenitrile. Lotaustralin + H2O <=> (2R)-2-Hydroxy-2-methylbutanenitrile + beta-D-Glucose (R10039, EC 3.2.1.21). Catalysed by beta-glucosidase: AZF01_18805; beta-glucosidase: AZF01_16850.
- Linamarin => Acetone cyanohydrin. Linamarin + H2O <=> Acetone cyanohydrin + beta-D-Glucose (R10040, EC 3.2.1.21). Catalysed by beta-glucosidase: AZF01_18805; beta-glucosidase: AZF01_16850.

Name of this pathway: Cyanoamino acid metabolism - Martelella sp. AD-3
KEGG pathway maad00460
Class: Metabolism > Metabolism of other amino acids
